Organism: Spirodela polyrhiza
Source: MapMan bin assignment (MapMan store resource 545)

Biosynthesis (5):
spipo2g0012100, spipo3g0109400, spipo29g0010100, spipo17g0017100, spipo3g0011500

Modification and degradation (42):
spipo11g0034900, spipo26g0028100, spipo0g0035600, spipo0g0035500, spipo4g0090800, spipo2g0078800, spipo1g0086900, spipo1g0087500, spipo8g0070300, spipo0g0068000, spipo14g0027400, spipo3g0052900, spipo11g0032700, spipo3g0031100, spipo0g0035400, spipo16g0011400, spipo20g0006800, spipo17g0014000, spipo3g0070200, spipo6g0065700, spipo7g0015000, spipo0g0035100, spipo6g0050200, spipo11g0058200, spipo0g0035000,
spipo27g0009100, spipo15g0034100, spipo11g0032800, spipo8g0018800, spipo0g0035800, spipo2g0032500, spipo6g0048900, spipo0g0035700, spipo6g0048700, spipo3g0030400, spipo2g0032600, spipo0g0067900, spipo0g0019900, spipo0g0033800, spipo2g0035200, spipo15g0034200, spipo21g0033800

MapMan bin: Cell wall organisation > pectin > homogalacturonan
Identifier: 21.3.1
Parent bin: Cell wall organisation > pectin
Child terms with annotated genes: Cell wall organisation > pectin > homogalacturonan > biosynthesis (5); Cell wall organisation > pectin > homogalacturonan > modification and degradation (42)
